FAD biosynthesis in Marinomonas spartinae

Class: Cofactor biosynthesis. Proteins placed by automatic annotation (unreviewed entries).

Sub-pathway: FAD from FMN
Step 1 of 1: FAD synthase (EC 2.7.7.2); riboflavin kinase (EC 2.7.1.26). Genes: ribF (MSP8886_03953, A0A1A8TS63)
  FMN + ATP + H(+) = FAD + diphosphate [RHEA:17237]
  riboflavin + ATP = FMN + ADP + H(+) [RHEA:14357]
